Apoptosis - fly - Oryzias latipes (Japanese medaka)
KEGG pathway ola04214
Organism: Oryzias latipes (Japanese medaka) (Eukaryotes > Animals > Fishes > other Teleostei)
Derived from the reference map by orthology, which does not show that the pathway is active here.
Class: Cellular Processes > Cell growth and death

[Interactions and regulation (reference wiring, genes placed by orthology)]
  Key: -> activation, -| inhibition, => induced expression, =| repressed expression, --- binding, -+- dissociation, ..> indirect effect, -/- lost interaction, ... state change.
  elf2/elf1/105358126 [ELF1_2_4] => casp7/101156378 [CASP7]
  prdx4 -| xiap
  xiap -| casp7/101156378 [CASP7]; traf4a
  casp7/101156378 [CASP7] -| btf3/btf3l4/101169115 [EGD1]; lmnb2; eif5; parp1
  traf4a -> map3k5/si:ch211-1i11.3
  map3k5/si:ch211-1i11.3 -> mapk9 group (mapk9, mapk8b, mapk8a, mapk10) (indirect effect)
  mapk9 group -> june/jun (phosphorylation)
  june/jun => dusp10
  dusp10 -| mapk9 group
  eif2ak3 -> atf4b/atf4a
  atf4b/atf4a -| xiap (repression)
  101174474 [HTRA2] -| xiap
  casp8/100125536 [CASP8] -> casp7/101156378 [CASP7]
  egfra/101169984 [EGFR] -> kras/zgc:55558
  kras/zgc:55558 -> braf
  braf -> mapk3/mapk1
  the complex of stk3 + sav1 + lats1/lats2 -| xiap (repression)
  atm -> tp63
  atr -> tp63
  traf6 -> the complex of tab2 + map3k7/105356874 [MAP3K7]
  map3k7/105356874 [MAP3K7] -> map2k7 (phosphorylation)
  map2k7 -> mapk9 group (phosphorylation)

[Genes]
  btf3 (101157713): nascent polypeptide-associated complex subunit beta [K01527]
  101169115: nascent polypeptide-associated complex subunit beta [K01527]
  btf3l4 (101173410): nascent polypeptide-associated complex subunit beta [K01527]
  apaf1 (101158654): apoptotic protease-activating factor 1 [K02084]
  boka (101173213): bcl-2-related ovarian killer protein homolog A [K02561]
  traf6 (101161132): TNF receptor-associated factor 6 isoform X1 [K03175; EC 2.3.2.27]
  eif5 (101174714): translation initiation factor 5 [K03262]
  prdx4 (101166157): peroxiredoxin 2/4 [K03386; EC 1.11.1.24]
  egfra (101159776): epidermal growth factor receptor [K04361; EC 2.7.10.1]
  101169984: melanoma receptor tyrosine-protein kinase [K04361; EC 2.7.10.1]
  braf (101155814): serine/threonine-protein kinase B-raf [K04365; EC 2.7.11.1]
  mapk3 (101159747): mitogen-activated protein kinase 1 [K04371; EC 2.7.11.24]
  mapk1 (101162905): mitogen-activated protein kinase 1 [K04371; EC 2.7.11.24]
  atf4b (101168714): cyclic AMP-dependent transcription factor ATF-4-like [K04374]
  atf4a (101172388): cyclic AMP-dependent transcription factor ATF-4 [K04374]
  101156378: caspase-3 [K04397; EC 3.4.22.60]
  casp7 (101161677): caspase-7 isoform X1 [K04397; EC 3.4.22.60]
  casp8 (100049400): caspase-8 [K04398; EC 3.4.22.61]
  100125536: caspase-8 [K04398; EC 3.4.22.61]
  tab2 (101168511): TGF-beta-activated kinase 1 and MAP3K7-binding protein 2 isoform X1 [K04404]
  stk3 (101155570): serine/threonine-protein kinase 3 [K04412]
  si:ch211-1i11.3 (101167985): mitogen-activated protein kinase kinase kinase 5 isoform X1 [K04426; EC 2.7.11.25]
  map3k5 (101175702): mitogen-activated protein kinase kinase kinase 5 [K04426; EC 2.7.11.25]
  map3k7 (101164271): mitogen-activated protein kinase kinase kinase 7 isoform X1 [K04427; EC 2.7.11.25]
  105356874: mitogen-activated protein kinase kinase kinase 7-like [K04427; EC 2.7.11.25]
  map2k7 (101164950): dual specificity mitogen-activated protein kinase kinase 7 isoform X1 [K04431; EC 2.7.12.2]
  mapk9 (101157952): mitogen-activated protein kinase 9 [K04440; EC 2.7.11.24]
  mapk8b (101158978): mitogen-activated protein kinase 8 isoform X1 [K04440; EC 2.7.11.24]
  mapk8a (101164997): mitogen-activated protein kinase 8 isoform X4 [K04440; EC 2.7.11.24]
  mapk10 (101168799): mitogen-activated protein kinase 10 isoform X1 [K04440; EC 2.7.11.24]
  june (101160956): transcription factor AP-1 [K04448]
  jun (101173011): transcription factor AP-1 [K04448]
  jun (101174822): transcription factor AP-1 [K04448]
  xiap (101166883): E3 ubiquitin-protein ligase XIAP [K04725; EC 2.3.2.27]
  aifm1 (101163683): apoptosis-inducing factor 1 [K04727; EC 1.-.-.-]
  atm (101167063): serine-protein kinase ATM [K04728; EC 2.7.11.1]
  tspo (101165869): translocator protein [K05770]
  mfn2 (101170481): mitofusin-2 [K06030; EC 3.6.5.-]
  atr (101157099): serine/threonine-protein kinase ATR isoform X1 [K06640; EC 2.7.11.1]
  lmnb2 (101158263): lamin-B2 [K07611]
  kras (100049322): GTPase KRas [K07827]
  zgc:55558 (101154954): GTPase HRas [K07827]
  rhot1a (101170189): mitochondrial Rho GTPase 1-A isoform X4 [K07870; EC 3.6.5.-]
  rhot1b (101171386): mitochondrial Rho GTPase 1-A isoform X1 [K07870; EC 3.6.5.-]
  101174474: serine protease HTRA2, mitochondrial-like [K08669; EC 3.4.21.108]
  101165110: cytochrome c iso-1/iso-2 [K08738]
  101171965: cytochrome c iso-1/iso-2 [K08738]
  lats1 (101157749): serine/threonine-protein kinase LATS1 [K08791; EC 2.7.11.1]
  lats2 (101165431): serine/threonine-protein kinase LATS2 [K08791; EC 2.7.11.1]
  eif2ak3 (101171373): eukaryotic translation initiation factor 2-alpha kinase 3 precursor [K08860; EC 2.7.11.1]
  elf2 (101160385): ETS-related transcription factor Elf-2 isoform X1 [K09428]
  elf1 (101161899): ETS-related transcription factor Elf-4 [K09428]
  105358126: ETS-related transcription factor Elf-1-like isoform X1 [K09428]
  traf4a (101161428): TNF receptor-associated factor 4 [K09848]
  tp63 (100170632): tumor protein 63 isoform X1 [K10149]
  birc6 (101173043): baculoviral IAP repeat-containing protein 6 isoform X1 [K10586; EC 2.3.2.23]
  sav1 (101159545): scaffold protein salvador [K16686]
  dnm1l (101160650): dynamin-1-like protein isoform X4 [K17065; EC 3.6.5.5]
  101168415: dynamin-1-like protein isoform X1 [K17065; EC 3.6.5.5]
  si:dkey-32e23.4 (101169210): dynamin-1-like protein isoform X1 [K17065; EC 3.6.5.5]
  dusp10 (101167166): dual specificity protein phosphatase 10 [K20216; EC 3.1.3.16, 3.1.3.48]
  parp1 (101157338): poly [ADP-ribose] polymerase 1 [K24070; EC 2.4.2.30]
